Organism: Lacrimispora celerecrescens. Proteins placed by automatic annotation (unreviewed entries).

Sub-pathway: protein N(6)-(lipoyl)lysine from lipoate
Step 1 of 2: lipoate--protein ligase (EC 6.3.1.20). Genes: IO98_22935 (A0A084JC28), IO98_10325 (A0A084JMZ7)
  L-lysyl-[lipoyl-carrier protein] + (R)-lipoate + ATP = N(6)-[(R)-lipoyl]-L-lysyl-[lipoyl-carrier protein] + AMP + diphosphate + H(+) [RHEA:49288]

Pathway: protein lipoylation via exogenous pathway (protein modification) in Lacrimispora celerecrescens.
